A KEGG organism pathway
Organism: Rhodopseudomonas palustris BisB18 (Prokaryotes > Bacteria > Alphaproteobacteria > Rhodopseudomonas)
Derived from the reference map by orthology, which does not show that the pathway is active here.

## Reactions
* 3-Chloro-2-methyldienelactone => 3-Chloro-2-methylmaleylacetate. 3-Chloro-2-methyldienelactone + H2O <=> 3-Chloro-2-methylmaleylacetate (R09220, EC 3.1.1.45). Catalysed by carboxymethylenebutenolidase: RPC_0926.
* 2-Chloro-5-methyl-cis-dienelactone => 2-Chloro-5-methylmaleylacetate. 2-Chloro-5-methyl-cis-dienelactone + H2O <=> 2-Chloro-5-methylmaleylacetate (R09222, EC 3.1.1.45). Catalysed by carboxymethylenebutenolidase: RPC_0926.

## Compounds on the reference map, across all species
Succinyl-CoA; 4-Hydroxybenzoate; Benzoate; 3,4-Dihydroxybenzoate; Benzaldehyde; Benzoyl-CoA; Benzyl alcohol; 3-Hydroxybenzoate; 4-Hydroxybenzaldehyde; Toluene; 3-Cresol; 4-Cresol; o-Cresol; 4-Sulfobenzoate; 2,3-Dihydroxytoluene; 3-Hydroxybenzaldehyde; 3-Hydroxybenzyl alcohol; 3-Methyl-cis,cis-hexadienedioate; 3-Methylmuconolactone; 4-Methylmuconolactone; Toluene-cis-dihydrodiol; Toluene-4-sulfonate; 4-Sulfobenzyl alcohol; 4-Sulfobenzaldehyde; 4-Methylcatechol; Benzylsuccinate; Benzylsuccinyl-CoA; E-Phenylitaconyl-CoA; (2S)-[(R)-Hydroxy(phenyl)methyl]succinyl-CoA; (S)-2-Benzoylsuccinyl-CoA; 2,4-Dimethylphenol; 2,4-Dichlorotoluene; 4,6-Dichloro-3-methyl-cis-1,2-dihydroxycyclohexa-3,5-diene; 4,6-Dichloro-3-methylcatechol; 3,5-Dichloro-2-methylmuconate; 2-Chloro-5-methyl-cis-dienelactone; 2-Chloro-5-methylmaleylacetate; 5-Methylmaleylacetate; 2-Methyl-3-oxoadipate; 3,5-Dichloro-2-methylmuconolactone; 3-Chloro-2-methyldienelactone; 3-Chloro-2-methylmaleylacetate; 4-Methyl-3-oxoadipate-enol-lactone; 4-Methyl-3-oxoadipate; 4-Hydroxy-3-methylbenzaldehyde; 4-Hydroxy-3-methylbenzoate; 4-Hydroxyisophthalate

This pathway is Toluene degradation - Rhodopseudomonas palustris BisB18.
KEGG pathway rpc00623
Class: Metabolism > Xenobiotics biodegradation and metabolism

## Related pathways
* Benzoate degradation
